Protoporphyrin-IX biosynthesis in Marinithermus hydrothermalis DSM 14884

Class: Porphyrin-containing compound metabolism. Proteins placed by automatic annotation (unreviewed entries).

Sub-pathway: 5-aminolevulinate from L-glutamyl-tRNA(Glu)
Step 1 of 2: glutamyl-tRNA reductase (EC 1.2.1.70). Genes: hemA (Marky_1684, F2NMN5)
  (S)-4-amino-5-oxopentanoate + tRNA(Glu) + NADP(+) = L-glutamyl-tRNA(Glu) + NADPH + H(+) [RHEA:12344]
Step 2 of 2: glutamate-1-semialdehyde 2,1-aminomutase (EC 5.4.3.8). Genes: hemL (Marky_1347, F2NLI5)
  (S)-4-amino-5-oxopentanoate = 5-aminolevulinate [RHEA:14265]

Sub-pathway: coproporphyrinogen-III from 5-aminolevulinate
Step 1 of 4: porphobilinogen synthase (EC 4.2.1.24). Genes: Marky_0834 (F2NNZ3)
  2 5-aminolevulinate = porphobilinogen + 2 H2O + H(+) [RHEA:24064]
Step 2 of 4: hydroxymethylbilane synthase (EC 2.5.1.61). Genes: hemC (Marky_0286, F2NNM8)
  4 porphobilinogen + H2O = hydroxymethylbilane + 4 NH4(+) [RHEA:13185]
Step 3 of 4: uroporphyrinogen-III synthase (EC 4.2.1.75). Genes: Marky_1685 (F2NMN6)
  hydroxymethylbilane = uroporphyrinogen III + H2O [RHEA:18965]
Step 4 of 4: uroporphyrinogen decarboxylase (EC 4.1.1.37). Genes: hemE (Marky_1143, F2NP83)
  uroporphyrinogen III + 4 H(+) = coproporphyrinogen III + 4 CO2 [RHEA:19865]
